One subsystem of Gut microbiome atlas model msp_1859, a genome-scale metabolic model of unclassified Alistipes (metagenomic species pangenome msp_1859): 3 reactions.
The model file names no subsystems; reactions are grouped by the subsystem or pathway that their identifiers have in BiGG, VMH, KEGG or MetaCyc, so a group may be only a fragment of its pathway.

reaction | equation | compartment | EC | gene rule | PMID
S-Adenosyl-L-methionine:zymosterol C-methyltransferase | S-Adenosyl-L-methionine + Zymosterol → S-Adenosyl-homocysteine + H+ + Fecosterol | cytosol | 2.1.1.41 | - | -
S-adenosyl-L-methionine:24-methylenelophenol C-methyltransferase | S-Adenosyl-L-methionine + 24-Methylene lophenol → S-Adenosyl-homocysteine + H+ + 24-Ethylidene lophenol | cytosol | 2.1.1.143 | - | -
rxn07312 | S-Adenosyl-L-methionine + Cycloartenol → S-Adenosyl-homocysteine + H+ + 24-Methylenecycloartanol | cytosol | 2.1.1.41 | - | -

Subsystem: Steroid biosynthesis